EMBL GEMs Arcanobacterium phocae DSM 10002: Pyrimidine metabolism
Organism: Arcanobacterium phocae DSM 10002
3 reactions and 2 genes.
The model file names no subsystems; reactions are grouped by the subsystem or pathway that their identifiers have in BiGG, VMH, KEGG or MetaCyc, so a group may be only a fragment of its pathway.

reaction | equation | compartment | EC | gene rule | PMID
DCTP deaminase | CTP + H+ + H2O -> Ammonium + UTP | cytosol | 3.5.4.13 | dcd [WP_091282472_1] | -
ITP:cytidine 5'-phosphotransferase | Cytidine + ITP -> CMP + H+ + IDP | cytosol | 2.7.1.48 | udk [WP_091280237_1] | -
Uridine kinase (ITP:Uridine) | ITP + Uridine -> H+ + IDP + UMP | cytosol | 2.7.1.48 | udk [WP_091280237_1] | -